L-methionine biosynthesis via de novo pathway in Brevibacterium casei

Class: Amino-acid biosynthesis. Proteins placed by automatic annotation (unreviewed entries).

Sub-pathway: L-homoserine from L-aspartate
Step 1 of 3: aspartate kinase (EC 2.7.2.4). Genes: I6H47_07305 (A0A7T4A1W9)
  L-aspartate + ATP = 4-phospho-L-aspartate + ADP [RHEA:23776]
Step 2 of 3: aspartate-semialdehyde dehydrogenase (EC 1.2.1.11). Genes: asd (I6H47_07310, A0A7T4A1S3)
  L-aspartate 4-semialdehyde + phosphate + NADP(+) = 4-phospho-L-aspartate + NADPH + H(+) [RHEA:24284]
Step 3 of 3: homoserine dehydrogenase (EC 1.1.1.3). Genes: I6H47_11085 (A0A7T3ZXD1)
  L-homoserine + NAD(+) = L-aspartate 4-semialdehyde + NADH + H(+) [RHEA:15757]
  L-homoserine + NADP(+) = L-aspartate 4-semialdehyde + NADPH + H(+) [RHEA:15761]

Sub-pathway: O-acetyl-L-homoserine from L-homoserine
Step 1 of 1: homoserine O-acetyltransferase (EC 2.3.1.31). Genes: metXA (I6H47_12535, A0A7T3ZXQ3)
  L-homoserine + acetyl-CoA = O-acetyl-L-homoserine + CoA [RHEA:13701]

Not placed at a step:
Other members. Genes: metE (I6H47_08140, A0A7T4A1Y9)
